Pathway: alpha-Linolenic acid metabolism - Aurantiacibacter gangjinensis
KEGG pathway egn00592
Organism: Aurantiacibacter gangjinensis (Prokaryotes > Bacteria > Alphaproteobacteria > Aurantiacibacter)
Derived from the reference map by orthology, which does not show that the pathway is active here.
Class: Metabolism > Lipid metabolism

Reactions:
* 3-Oxo-OPC8-CoA => OPC6-CoA. OPC6-CoA + Acetyl-CoA <=> CoA + 3-Oxo-OPC8-CoA (R07891, EC 2.3.1.16). Catalysed by acetyl-CoA acyltransferase: BMF35_a1593.
* 3-Oxo-OPC6-CoA => OPC4-CoA. OPC4-CoA + Acetyl-CoA <=> CoA + 3-Oxo-OPC6-CoA (R07895, EC 2.3.1.16). Catalysed by acetyl-CoA acyltransferase: BMF35_a1593.
* 3-Oxo-OPC4-CoA => (+)-7-Isojasmonic acid CoA. (+)-7-Isojasmonic acid CoA + Acetyl-CoA <=> CoA + 3-Oxo-OPC4-CoA (R07899, EC 2.3.1.16). Catalysed by acetyl-CoA acyltransferase: BMF35_a1593.
